Organism: Solanum tuberosum
Source: MapMan bin assignment (Mercator4 v7, UniTato)

Genes assigned to this bin (1):
- Soltu.DM.01G003970

MapMan bin: Protein homeostasis > ubiquitin-proteasome system > 26S proteasome > 19S regulatory particle > lid subcomplex > regulatory component *(RPN8)
Identifier: 19.2.5.2.2.5
Parent bin: Protein homeostasis > ubiquitin-proteasome system > 26S proteasome > 19S regulatory particle > lid subcomplex
